Ribosome biogenesis in eukaryotes - Methanobacterium aridiramus
KEGG pathway mrid03008
Organism: Methanobacterium aridiramus (Prokaryotes > Archaea > Methanobacteriota > Methanobacterium)
Derived from the reference map by orthology, which does not show that the pathway is active here.
Only part of this genome's gene assignments is listed here.
Class: Genetic Information Processing > Translation

Genes
  rnc (FGU46_01140): ribonuclease III [K03685; EC 3.1.26.3]
  FGU46_03630: serine protein kinase RIO [K07178; EC 2.7.11.1]
